Organism: Lachancea nothofagi CBS 11611. Proteins placed by automatic annotation (unreviewed entries).

Sub-pathway: pyridoxal 5'-phosphate from pyridoxine 5'-phosphate
Step 1 of 1: pyridoxal 5'-phosphate synthase (EC 1.4.3.5). Genes: LANO_0A03928G (A0A1G4IPY4)
  pyridoxine 5'-phosphate + O2 = pyridoxal 5'-phosphate + H2O2 [RHEA:15149]
  pyridoxamine 5'-phosphate + O2 + H2O = pyridoxal 5'-phosphate + H2O2 + NH4(+) [RHEA:15817]

Pathway: pyridoxal 5'-phosphate salvage (cofactor metabolism) in Lachancea nothofagi CBS 11611.
